MapMan bin: Photosynthesis > photophosphorylation > chlororespiration > NADH dehydrogenase-like (NDH) complex > subcomplex A > component NdhM
Species: Panicum hallii
Database: MapMan bin assignment (PLAZA 5.0)
Identifier: 1.1.8.1.2.6
Parent bin: Photosynthesis > photophosphorylation > chlororespiration > NADH dehydrogenase-like (NDH) complex > subcomplex A

Genes assigned to this bin (1):
- Pahal.7G235900
